Organism: Roseibium album. Proteins placed by automatic annotation (unreviewed entries).

Member: lipid IVA 3-deoxy-D-manno-octulosonic acid transferase (EC 2.4.99.12). Genes: waaA (LA5096_03322, A0A0M6ZNB9)
  lipid IVA (E. coli) + CMP-3-deoxy-beta-D-manno-octulosonate = alpha-Kdo-(2->6)-lipid IVA (E. coli) + CMP + H(+) [RHEA:28066]

Pathway: LPS core biosynthesis (bacterial outer membrane biogenesis) in Roseibium album.
